nitric oxide biosynthesis II (mammals)

Organism: Oryza rufipogon
Source: OrufipogonCyc enzyme list, placed on PMN pathways by enzyme name (computationally predicted pathway/genome database)

Reactions in order:
1. 2 L-arginine + 3 NADPH + H+ + 4 dioxygen => 2 L-citrulline + 2 nitric oxide + 3 NADP+ + 4 H2O (EC 1.14.13.39; NITRIC-OXIDE-SYNTHASE-RXN)
   enzyme: nitric oxide synthase, encoded by ORUFI06G16910, ORUFI02G00430, ORUFI09G08060
   follows step 3
2. L-aspartate + L-citrulline + ATP => H+ + L-arginino-succinate + diphosphate + AMP (EC 6.3.4.5; ARGSUCCINSYN-RXN)
   enzyme: argininosuccinate synthase, encoded by ORUFI11G11170, ORUFI12G07680
3. L-arginino-succinate => L-arginine + fumarate (EC 4.3.2.1; ARGSUCCINLYA-RXN)
   enzyme: argininosuccinate lyase, encoded by ORUFI03G41130, ORUFI03G15150

Genes (7): ORUFI06G16910, ORUFI02G00430, ORUFI09G08060, ORUFI11G11170, ORUFI12G07680, ORUFI03G41130, ORUFI03G15150

Identifier: PWY-4983
Synonyms: L-citrulline-NO cycle; L-citrulline-nitric oxide cycle
Pathway class: L-arginine Degradation; Nitric Oxide Biosynthesis; L-arginine Biosynthesis
Evidence in the reference record: computational

Summary (from the reference record of this pathway):
General background: The metabolism of L-arginine comprises various pathways that overlap and interconnect with each other such as the arginine biosynthesis II (acetyl cycle), urea cycle and the citrulline-nitric oxide cycle (this pathway). Nitric oxide (NO), the main product of this cycle, has been established for some time as a unique type of biological messenger in animal cells [PMID 17513437]. Moreover, also plants have been shown to produce NO in a variety of biochemical and chemical processes. NO has been reported to play an important role in signal transduction pathways and is included in such vital physiological responses as modulation of hormonal, wounding and defense responses, and regulation of cell death [PMID 11286923] [PMID 15231269]. About the pathway: The biosynthesis of NO in both plants and animals is primarily catalyzed by nitric oxide synthase (NOS). The debate whether or not NOS exists and operates in plants is ongoing. However, a nitric oxide synthase (AtNOS1) producing NO while converting L-arginine to citrulline has been identified and partially characterized in Arabidopsis thaliana [PMID 14526079]. Nevertheless, the controversies about the enzyme [PMID 17030145] demands further investigation to shed light on biosynthesis and regulation of NO production in plants. Argininosuccinate synthetase (ASS, EC 6.3.4.5) catalyses the condensation of citrulline and aspartate to form argininosuccinate, the immediate precursor of arginine. This enzyme has not yet been identified in Arabidopsis thaliana but the presence of argininosuccinate in Arabidopsis substantiates the existence of the reaction. The final step, the reversible conversion of argininosuccinate to arginate and fumarate catalyzed by the argininosuccinate lyase has been demonstrated in Arabidopsis; the enzyme was partially purified and characterized from Arabidopsis leaves [PMID 17651442]. This enzyme, together with argininosuccinate synthetase is also constituent of the arginine biosynthesis and the urea cycle indicating the complex regulation of these pathways in plants.
